CD3G: predicted functional interactions
Reactome functional interaction network. Organism: Homo sapiens.

CD3G has a predicted functional interaction (classifier score) with BTK (0.89), CCR5 (0.94), CD2 (0.99), CD40LG (0.94), CD6 (0.97), CRTAM (0.92), CTLA4 (0.89), CXCR3 (0.93), DOCK2 (0.93), EOMES (0.90), FCRL3 (0.89), GBP5 (0.91), LAX1 (0.90), LTA (0.89), LY9 (0.91), NCKAP1L (0.90), NLRC3 (0.88), SH2D1A (0.95), SIGLEC10 (0.88), SIT1 (0.94), SLAMF1 (0.94), SLAMF6 (0.94), SLAMF7 (0.91), SNX20 (0.91), SPN (0.96), THEMIS (0.94), TLR8 (0.88), TRAT1 (0.93), TRAV12-2 (0.89), TRAV12-3 (0.89), TRAV13-1 (0.89), TRAV17 (0.89), TRAV26-1 (0.89), TRAV4 (0.89), TRAV8-3 (0.89), TRAV8-6 (0.89), TRAV9-2 (0.89), TRBC2 (0.90), TRBV10-3 (0.89), TRBV18 (0.89), TRBV19 (0.91), TRBV2 (0.89), TRBV20-1 (0.93), TRBV28 (0.90), TRBV29-1 (0.90), TRBV4-2 (0.89), TRBV5-1 (0.91), TRBV9 (0.89).